External stimuli response > drought > stomatal closure signalling > calcium sensor (CAS)
Oropetium thomaeum, MapMan bin assignment (PLAZA 5.0)

Identifier: 26.5.1.2
Parent bin: External stimuli response > drought > stomatal closure signalling

Genes assigned to this bin (1):
- Ot_Chr1_g19152
